Organism: Sesamum indicum

Inferred computationally, by protein orthology, from the curated rice pathway; names of forms and residue numbers follow that pathway's proteins.

Steps:

(1) Transcription of OsETR2
Outputs: Homologues of OsETR2
Takes place in: nucleoplasm
Positive regulators: Homologues of OsERF1
Where:
  Homologues of OsETR2 = any of LOC105171681, LOC105158440
  Homologues of OsERF1 = any of SIN_1018537, SIN_1016732

Members (4): LOC105158440, LOC105171681, SIN_1016732, SIN_1018537

Name of the pathway: Ethylene mediated signaling
Plant Reactome R-SIN-5225756; GO: ethylene-activated signaling pathway (GO:0009873)

Part of: Ethylene biosynthesis and signaling